# RNA processing > organelle machinery > RNA modification > C-to-U RNA editing > PPR-type RNA editing factor activities > RNA editing factor (OTP86)

Organism: Trifolium pratense
Source: MapMan bin assignment (PLAZA 5.0)

Genes assigned to this bin (1):
- TPR.G34884

Identifier: 16.11.3.3.4.51
Parent bin: RNA processing > organelle machinery > RNA modification > C-to-U RNA editing > PPR-type RNA editing factor activities
